Pathway: Terpenoid backbone biosynthesis - Mycoplasma amphoriforme
KEGG pathway mamp00900
Organism: Mycoplasma amphoriforme (Prokaryotes > Bacteria > Mycoplasmatota > Mycoplasma)
The steps and any description are KEGG's general ones. This genome's genes are matched to them by orthology.
Class: Metabolism > Metabolism of terpenoids and polyketides

## Reactions
- 1-Deoxy-D-xylulose 5-phosphate => 2-C-Methyl-D-erythritol 4-phosphate. 2-C-Methyl-D-erythritol 4-phosphate + NADP+ <=> 1-Deoxy-D-xylulose 5-phosphate + NADPH + H+ (R05688, EC 1.1.1.267). Catalysed by 1-deoxy-D-xylulose-5-phosphate reductoisomerase: MAMA39_00930.
- 2-Phospho-4-(cytidine 5'-diphospho)-2-C-methyl-D-erythritol => 2-C-Methyl-D-erythritol 2,4-cyclodiphosphate. 2-Phospho-4-(cytidine 5'-diphospho)-2-C-methyl-D-erythritol <=> 2-C-Methyl-D-erythritol 2,4-cyclodiphosphate + CMP (R05637, EC 4.6.1.12). Catalysed by 2-C-methyl-D-erythritol 2,4-cyclodiphosphate synthase: MAMA39_01590.
- 2-C-Methyl-D-erythritol 2,4-cyclodiphosphate => 1-Hydroxy-2-methyl-2-butenyl 4-diphosphate. 2-C-Methyl-D-erythritol 2,4-cyclodiphosphate + 2 Reduced ferredoxin <=> 1-Hydroxy-2-methyl-2-butenyl 4-diphosphate + H2O + 2 Oxidized ferredoxin (R08689, EC 1.17.7.1). Catalysed by (E)-4-hydroxy-3-methylbut-2-enyl-diphosphate synthase: MAMA39_07030.
- 2-C-Methyl-D-erythritol 2,4-cyclodiphosphate => 1-Hydroxy-2-methyl-2-butenyl 4-diphosphate. 1-Hydroxy-2-methyl-2-butenyl 4-diphosphate + H2O + Oxidized flavodoxin <=> 2-C-Methyl-D-erythritol 2,4-cyclodiphosphate + Reduced flavodoxin (R10859, EC 1.17.7.3). Catalysed by (E)-4-hydroxy-3-methylbut-2-enyl-diphosphate synthase: MAMA39_07030.
